AGORA2 Aliivibrio salmonicida LFI1238: Terpenoid backbone biosynthesis
Organism: Aliivibrio salmonicida LFI1238
15 reactions and 9 genes.

1. 1-deoxy-D-xylulose 5-phosphate synthase (DXPS), EC 4.1.3.37
   Glyceraldehyde 3-phosphate + H+ + Pyruvate → CO2 + 1-deoxy-D-xylulose 5-phosphate  (cytosol)
   Genes: Aliivibrio_salmonicida_LFI1238__.RAST.CDS.985

2. 1-deoxy-D-xylulose reductoisomerase, reversible (DXPRIr), EC 1.1.1.267
   1-deoxy-D-xylulose 5-phosphate + H+ + NADPH ⇌ 2-C-methyl-D-erythritol 4-phosphate + NADP+  (cytosol)
   Genes: Aliivibrio_salmonicida_LFI1238__.RAST.CDS.2570

3. 2-C-methyl-D-erythritol 4-phosphate cytidylyltransferase (MEPCT), EC 2.7.7.60
   2-C-methyl-D-erythritol 4-phosphate + CTP + H+ → 4-(cytidine 5-diphospho)-2-C-methyl-D-erythritol + Diphosphate  (cytosol)
   Genes: Aliivibrio_salmonicida_LFI1238__.RAST.CDS.2666

4. 4-(cytidine 5-diphospho)-2-C-methyl-D-erythritol kinase (CDPMEK), EC 2.7.1.148
   4-(cytidine 5-diphospho)-2-C-methyl-D-erythritol + ATP → 2-phospho-4-(cytidine 5-diphospho)-2-C-methyl-D-erythritol + ADP + H+  (cytosol)
   Genes: Aliivibrio_salmonicida_LFI1238__.RAST.CDS.833

5. 2-C-methyl-D-erythritol 2,4-cyclodiphosphate synthase (MECDPS), EC 4.6.1.12
   2-phospho-4-(cytidine 5-diphospho)-2-C-methyl-D-erythritol → 2-C-methyl-D-erythritol 2,4-cyclodiphosphate + CMP  (cytosol)
   Genes: Aliivibrio_salmonicida_LFI1238__.RAST.CDS.2665

6. 2C-methyl-D-erythritol 2,4 cyclodiphosphate dehydratase (MECDPDH2), EC 1.17.7.1
   2-C-methyl-D-erythritol 2,4-cyclodiphosphate + NADH → 1-hydroxy-2-methyl-2-(E)-butenyl 4-diphosphate + H2O + NAD+  (cytosol)
   Genes: Aliivibrio_salmonicida_LFI1238__.RAST.CDS.769

7. 1-hydroxy-2-methyl-2-(E)-butenyl 4-diphosphate reductase (dmpp) (DMPPS), EC 1.17.1.2
   1-hydroxy-2-methyl-2-(E)-butenyl 4-diphosphate + H+ + NADH → Dimethylallyl diphosphate + H2O + NAD+  (cytosol)
   Genes: Aliivibrio_salmonicida_LFI1238__.RAST.CDS.618

8. 4-hydroxy-3-methylbut-2-enyl diphosphate reductase (NADP), reversible (DMPPS2r), EC 1.17.1.2
   1-hydroxy-2-methyl-2-(E)-butenyl 4-diphosphate + H+ + NADPH ⇌ Dimethylallyl diphosphate + H2O + NADP+  (cytosol)
   Genes: Aliivibrio_salmonicida_LFI1238__.RAST.CDS.618

9. 1-hydroxy-2-methyl-2-(E)-butenyl 4-diphosphate reductase (ipdp) (IPDPS), EC 1.17.1.2
   1-hydroxy-2-methyl-2-(E)-butenyl 4-diphosphate + H+ + NADH → H2O + Isopentenyl diphosphate + NAD+  (cytosol)
   Genes: Aliivibrio_salmonicida_LFI1238__.RAST.CDS.618

10. geranylgeranyltranstransferase (GGTT), EC 2.5.1.81
   2-trans,6-trans,10-trans-geranylgeranyl diphosphate(3-) + Isopentenyl diphosphate → all-trans-Pentaprenyl diphosphate + Diphosphate  (cytosol)
   Genes: Aliivibrio_salmonicida_LFI1238__.RAST.CDS.385

11. trans-pentaprenyltranstransferase (PPTT), EC 2.5.1.90
   Isopentenyl diphosphate + all-trans-Pentaprenyl diphosphate → all-trans-Hexaprenyl diphosphate + Diphosphate  (cytosol)
   Genes: Aliivibrio_salmonicida_LFI1238__.RAST.CDS.385

12. trans-hexaprenyltranstransferase (HEXTT), EC 2.5.1.30
   all-trans-Hexaprenyl diphosphate + Isopentenyl diphosphate → all-trans-Heptaprenyl diphosphate + Diphosphate  (cytosol)
   Genes: Aliivibrio_salmonicida_LFI1238__.RAST.CDS.385

13. all-trans-Heptaprenyltransferase (HETT), EC 2.5.1.90
   all-trans-Heptaprenyl diphosphate + Isopentenyl diphosphate → all-trans-Octaprenyl diphosphate + Diphosphate  (cytosol)
   Genes: Aliivibrio_salmonicida_LFI1238__.RAST.CDS.385

14. isopentenyl-diphosphateNAD(P)+ oxidoreductase (IPDPS2), EC 1.17.1.2
   1-hydroxy-2-methyl-2-(E)-butenyl 4-diphosphate + H+ + NADPH → H2O + Isopentenyl diphosphate + NADP+  (cytosol)
   Genes: Aliivibrio_salmonicida_LFI1238__.RAST.CDS.618

15. solanesyl-diphosphate:4-hydroxybenzoate nonaprenyltransferase (SDPNPT)
   4-hydroxybenzoate + all-trans-Nonaprenyl diphosphate; solanesyl diphosphate ⇌ Nonaprenyl-4-hydroxybenzoate + Diphosphate  (cytosol)
   Genes: Aliivibrio_salmonicida_LFI1238__.RAST.CDS.3063